Organism: Otariodibacter oris. Proteins placed by automatic annotation (unreviewed entries).

Member: 6-carboxytetrahydropterin synthase (EC 4.1.2.50). Genes: DES31_0822 (A0A420XGK3)
  7,8-dihydroneopterin 3'-triphosphate + H2O = 6-carboxy-5,6,7,8-tetrahydropterin + triphosphate + acetaldehyde + 2 H(+) [RHEA:27966]
Member: 7-carboxy-7-deazaguanine synthase (EC 4.3.99.3). Genes: queE (DES31_0823, A0A420XH27)
  6-carboxy-5,6,7,8-tetrahydropterin + H(+) = 7-carboxy-7-carbaguanine + NH4(+) [RHEA:27974]
Member: 7-cyano-7-deazaguanine synthase (EC 6.3.4.20). Genes: queC (DES31_0821, A0A420XGU0)
  7-carboxy-7-carbaguanine + NH4(+) + 2 ATP = 7-cyano-7-carbaguanine + 2 AMP + 2 diphosphate + 2 H(+) [RHEA:27982]

Pathway: 7-cyano-7-deazaguanine biosynthesis (purine metabolism) in Otariodibacter oris.
